Organism: Bergeyella cardium. Proteins placed by automatic annotation (unreviewed entries).

Sub-pathway: (S)-tetrahydrodipicolinate from L-aspartate
Step 1 of 4: aspartate kinase (EC 2.7.2.4). Genes: DBX24_06090 (A0A6P1QTN5)
  L-aspartate + ATP = 4-phospho-L-aspartate + ADP [RHEA:23776]
Step 2 of 4: aspartate-semialdehyde dehydrogenase (EC 1.2.1.11). Genes: asd (DBX24_04510, A0A6P1QTT9)
  L-aspartate 4-semialdehyde + phosphate + NADP(+) = 4-phospho-L-aspartate + NADPH + H(+) [RHEA:24284]
Step 3 of 4: 4-hydroxy-tetrahydrodipicolinate synthase (EC 4.3.3.7). Genes: dapA (DBX24_08670, A0A6P1QWF2)
  L-aspartate 4-semialdehyde + pyruvate = (2S,4S)-4-hydroxy-2,3,4,5-tetrahydrodipicolinate + H2O + H(+) [RHEA:34171]
Step 4 of 4: 4-hydroxy-tetrahydrodipicolinate reductase (EC 1.17.1.8). Genes: dapB (DBX24_09005, A0A6P1QV72)
  (S)-2,3,4,5-tetrahydrodipicolinate + NAD(+) + H2O = (2S,4S)-4-hydroxy-2,3,4,5-tetrahydrodipicolinate + NADH + H(+) [RHEA:35323]
  (S)-2,3,4,5-tetrahydrodipicolinate + NADP(+) + H2O = (2S,4S)-4-hydroxy-2,3,4,5-tetrahydrodipicolinate + NADPH + H(+) [RHEA:35331]

Sub-pathway: DL-2,6-diaminopimelate from LL-2,6-diaminopimelate
Step 1 of 1: diaminopimelate epimerase (EC 5.1.1.7). Genes: dapF (DBX24_06895, A0A6P1QY11)
  (2S,6S)-2,6-diaminopimelate = meso-2,6-diaminopimelate [RHEA:15393]

Pathway: L-lysine biosynthesis via DAP pathway (amino-acid biosynthesis) in Bergeyella cardium.
